Pathway: Vancomycin resistance - Paenisporosarcina cavernae
KEGG pathway paek01502
Organism: Paenisporosarcina cavernae (Prokaryotes > Bacteria > Bacilli > Paenisporosarcina)
The steps and any description are KEGG's general ones. This genome's genes are matched to them by orthology.
Only part of this genome's gene assignments is listed here.
Class: Human Diseases > Drug resistance: antimicrobial

Genes:
  D3873_04420: phospho-N-acetylmuramoyl-pentapeptide-transferase [K01000; EC 2.7.8.13]
  alr (D3873_11165): alanine racemase [K01775; EC 5.1.1.1]
  D3873_11210: D-alanine--D-alanine ligase [K01921; EC 6.3.2.4]
  D3873_11250: D-alanyl-D-alanine carboxypeptidase family protein [K07260; EC 3.4.17.14]
